# Methane metabolism - Mumia sp. ZJ1417
KEGG pathway muz00680
Organism: Mumia sp. ZJ1417 (Prokaryotes > Bacteria > Actinomycetota > Mumia)
Genes are placed on KEGG's reference pathway by orthology. The organism may not use every step.
Class: Metabolism > Energy metabolism

Methane is metabolized principally by methanotrophs and methanogens in the global carbon cycle. Methanotrophs consume methane as the only source of carbon, while methanogens produce methane as a metabolic byproduct. Methylotrophs, which are microorganisms that can obtain energy for growth by oxidizing one-carbon compounds, such as methanol and methane, are situated between methanotrophs and methanogens. Methanogens can obtain energy for growth by converting a limited number of substrates to methane under anaerobic conditions. Three types of methanogenic pathways are known: CO2 to methane, methanol to methane, and acetate to methane. Methanogens use 2-mercaptoethanesulfonate (CoM; coenzyme M) as the terminal methyl carrier in methanogenesis and have four enzymes for CoM biosynthesis. Coenzyme B-Coenzyme M heterodisulfide reductase (Hdr), requiring for the final reaction steps of methanogenic pathway, is divided into two types: cytoplasmic HdrABC in most methanogens and membrane-bound HdrED in Methanosarcina species. In methanotrophs and methyltrophs methane is oxidized to form formaldehyde, which is at the diverging point for further oxidation to CO2 for energy source and assimilation for biosynthesis. There are three pathways that convert formaldehyde to C2 or C3 compounds: serine pathway, ribulose monophosphate pathway, and xylulose monophosphate pathway. The first two pathways are found in prokaryotes and the third is found in yeast. As a special case of methylotrophs, various amines can be used as carbon sources in trimethylamine metabolism.

Serine biosynthesis, glycerate-3P => serine (module M00020, complete in this genome):
1) 3-Phospho-D-glycerate => 3-Phosphonooxypyruvate. 3-Phospho-D-glycerate + NAD+ <=> 3-Phosphonooxypyruvate + NADH + H+ (R01513, EC 1.1.1.95). Catalysed by D-3-phosphoglycerate dehydrogenase / 2-oxoglutarate reductase: H4N58_13390, serA (H4N58_19480).
2) 3-Phosphonooxypyruvate => O-Phospho-L-serine. O-Phospho-L-serine + 2-Oxoglutarate <=> 3-Phosphonooxypyruvate + L-Glutamate (R04173, EC 2.6.1.52). Catalysed by phosphoserine aminotransferase: H4N58_03720.
3) O-Phospho-L-serine => L-Serine. O-Phospho-L-serine + H2O <=> L-Serine + Orthophosphate (R00582, EC 3.1.3.3). Catalysed by phosphoserine phosphatase: serB (H4N58_10700).

F420 biosynthesis, archaea (module M00378, partly present):
1) 5-Amino-6-(1-D-ribitylamino)uracil => 5-Amino-5-(4-hydroxybenzyl)-6-(D-ribitylimino)-5,6-dihydrouracil. 5-Amino-6-(1-D-ribitylamino)uracil + L-Tyrosine + S-Adenosyl-L-methionine <=> 5-Amino-5-(4-hydroxybenzyl)-6-(D-ribitylimino)-5,6-dihydrouracil + Iminoglycine + L-Methionine + 5'-Deoxyadenosine (R12161, EC 2.5.1.147). Catalysed by FO synthase: H4N58_04665.
2) 5-Amino-5-(4-hydroxybenzyl)-6-(D-ribitylimino)-5,6-dihydrouracil => 7,8-Didemethyl-8-hydroxy-5-deazariboflavin. 5-Amino-5-(4-hydroxybenzyl)-6-(D-ribitylimino)-5,6-dihydrouracil + S-Adenosyl-L-methionine <=> 7,8-Didemethyl-8-hydroxy-5-deazariboflavin + Ammonia + L-Methionine + 5'-Deoxyadenosine (R12162, EC 4.3.1.32). Catalysed by FO synthase: H4N58_04665.
3) New starting compound: (2S)-2-Phospholactate => (2S)-Lactyl-2-diphospho-5'-guanosine. Reaction R09397. No gene is listed for this step.
4) (2S)-Lactyl-2-diphospho-5'-guanosine + 7,8-Didemethyl-8-hydroxy-5-deazariboflavin => Coenzyme F420-0. 7,8-Didemethyl-8-hydroxy-5-deazariboflavin + (2S)-Lactyl-2-diphospho-5'-guanosine <=> Coenzyme F420-0 + GMP (R09398, EC 2.7.8.28). Catalysed by LPPG:FO 2-phospho-L-lactate transferase: H4N58_15560.
5) Coenzyme F420-0 => Coenzyme F420-1. Coenzyme F420-0 + GTP + L-Glutamate <=> Coenzyme F420-1 + GDP + Orthophosphate (R09399, EC 6.3.2.31). Catalysed by coenzyme F420-0:L-glutamate ligase / coenzyme F420-1:gamma-L-glutamate ligase: cofE (H4N58_15565).
6) Coenzyme F420-1 => Coenzyme F420. Coenzyme F420-1 + GTP + L-Glutamate <=> Coenzyme F420 + GDP + Orthophosphate (R09400, EC 6.3.2.34). Catalysed by coenzyme F420-0:L-glutamate ligase / coenzyme F420-1:gamma-L-glutamate ligase: cofE.

Formaldehyde assimilation, ribulose monophosphate pathway (module M00345, partly present):
1) D-Ribulose 5-phosphate + Formaldehyde => D-arabino-Hex-3-ulose 6-phosphate. Reaction R05338. No gene is listed for this step.
2) D-arabino-Hex-3-ulose 6-phosphate => D-Fructose 6-phosphate. Reaction R05339. No gene is listed for this step.
3) D-Fructose 6-phosphate => D-Fructose 1,6-bisphosphate. ATP + D-Fructose 6-phosphate <=> ADP + D-Fructose 1,6-bisphosphate (R00756, EC 2.7.1.11). Catalysed by 6-phosphofructokinase 1: H4N58_18725; ATP-dependent phosphofructokinase / diphosphate-dependent phosphofructokinase: H4N58_07725.
4) D-Fructose 1,6-bisphosphate <=> D-Glyceraldehyde 3-phosphate. D-Fructose 1,6-bisphosphate <=> Glycerone phosphate + D-Glyceraldehyde 3-phosphate (R01068, EC 4.1.2.13). Catalysed by fructose-bisphosphate aldolase, class II: fbaA (H4N58_18190).

Further reactions:
- Glycine => L-Serine. 5,10-Methylenetetrahydrofolate + Glycine + H2O <=> Tetrahydrofolate + L-Serine (R00945, EC 2.1.2.1). Catalysed by glycine hydroxymethyltransferase: H4N58_00085.
- 2-Phospho-D-glycerate <=> Phosphoenolpyruvate. 2-Phospho-D-glycerate <=> Phosphoenolpyruvate + H2O (R00658, EC 4.2.1.11). Catalysed by enolase 1/2/3: eno (H4N58_04235).
- Oxaloacetate => (S)-Malate. (S)-Malate + NAD+ <=> Oxaloacetate + NADH + H+ (R00342, EC 1.1.1.37). Catalysed by malate dehydrogenase: H4N58_16005.
- Acetate <=> Acetyl phosphate. ATP + Acetate <=> ADP + Acetyl phosphate (R00315, EC 2.7.2.1). Catalysed by acetate kinase: H4N58_05010.
- Acetyl phosphate <=> Acetyl-CoA. Acetyl-CoA + Orthophosphate <=> CoA + Acetyl phosphate (R00230, EC 2.3.1.8). Catalysed by phosphate acetyltransferase: pta (H4N58_17115).
- Acetate <=> Acetyl-CoA. ATP + Acetate + CoA <=> AMP + Diphosphate + Acetyl-CoA (R00235, EC 6.2.1.1). Catalysed by acetyl-CoA synthetase: acs (H4N58_01600).
- (2R)-3-Sulfolactate => 3-Sulfopyruvate. (2R)-3-Sulfolactate + NAD+ <=> 3-Sulfopyruvate + NADH + H+ (R07136, EC 1.1.1.37). Catalysed by malate dehydrogenase: H4N58_16005.
- D-Fructose 1,6-bisphosphate => D-Fructose 6-phosphate. D-Fructose 1,6-bisphosphate + H2O <=> D-Fructose 6-phosphate + Orthophosphate (R00762, EC 3.1.3.11). Catalysed by fructose-1,6-bisphosphatase II: glpX (H4N58_04600).
- L-Serine => 5,10-Methylenetetrahydromethanopterin. L-Serine + 5,6,7,8-Tetrahydromethanopterin <=> 5,10-Methylenetetrahydromethanopterin + Glycine + H2O (R09099, EC 2.1.2.1). Catalysed by glycine hydroxymethyltransferase: H4N58_00085.
- 2-Phospho-D-glycerate <=> 3-Phospho-D-glycerate (R01518, EC 5.4.2.11). Catalysed by 2,3-bisphosphoglycerate-dependent phosphoglycerate mutase: H4N58_02825.
- Enolpyruvoyl-2-diphospho-5'-guanosine + 7,8-Didemethyl-8-hydroxy-5-deazariboflavin => Dehydro coenzyme F420-0. Enolpyruvoyl-2-diphospho-5'-guanosine + 7,8-Didemethyl-8-hydroxy-5-deazariboflavin <=> GMP + Dehydro coenzyme F420-0 (R12648, EC 2.7.8.28). Catalysed by LPPG:FO 2-phospho-L-lactate transferase: H4N58_15560.

Modules complete in this genome:
- Serine biosynthesis, glycerate-3P => serine (M00020)
